Thiamine diphosphate biosynthesis in Dicaeum eximium

Class: Cofactor biosynthesis. Proteins placed by automatic annotation (unreviewed entries).

Sub-pathway: thiamine diphosphate from thiamine
Step 1 of 1. Genes: Tpk1 (DICEXI_R12803, A0A7K9JJ68)
  thiamine + UTP = thiamine diphosphate + UMP + H(+) [RHEA:79423]
